Organism: Setaria viridis
Source: MapMan bin assignment (PLAZA 5.0)

Genes assigned to this bin (10):
- LOC117861004 (heat shock protein 81-1)
- LOC117860892 (heat shock protein 90-5, chloroplastic)
- LOC117848890 (heat shock protein 90-6, mitochondrial)
- Sevir.6G207201
- LOC117851320 (endoplasmin homolog)
- LOC117851319 (endoplasmin homolog)
- LOC117862770 (heat shock protein 82)
- LOC117845503 (heat shock protein 90-5, chloroplastic)
- LOC117861006 (heat shock protein 81-1)
- Sevir.2G074600

MapMan bin: Protein homeostasis > protein quality control > Hsp90 chaperone system > chaperone (Hsp90)
Identifier: 19.1.6.1
Parent bin: Protein homeostasis > protein quality control > Hsp90 chaperone system
